Organism: Eragrostis curvula
Source: MapMan bin assignment (PLAZA 5.0)

Genes assigned to this bin (1):
- EJB05_03874

MapMan bin: Coenzyme metabolism > tetrahydrofolate metabolism > tetrahydrofolate (THF) interconversions > 5,10-methylene-THF reductase
Identifier: 7.5.7.4
Parent bin: Coenzyme metabolism > tetrahydrofolate metabolism > tetrahydrofolate (THF) interconversions
